Histidine metabolism in Corynebacterium incognitum
Subsystem of 2754725.3 (emmamglass/ProbioticsAndWomensHealth), a genome-scale metabolic model of Corynebacterium incognitum. It holds 9 reactions and 11 genes.
The model file names no subsystems; reactions are grouped by the subsystem or pathway that their identifiers have in BiGG, VMH, KEGG or MetaCyc, so a group may be only a fragment of its pathway.
Identifiers like sld:T261_0279 are KEGG genes, often of other species, which seem to stand in for this genome's matching genes.

1. Imidazole acetaldehyde:NAD+ oxidoreductase, EC 1.2.1.3
   Imidazole acetaldehyde + H2O + NAD <-> 4-Imidazoleacetate + NADH + 2 H+  (cytosol)
   Genes: sld:T261_0279 or bme:BMEII0141

2. 4,5-Dihydro-4-oxo-5-imidazolepropanoate hydro-lyase, EC 4.2.1.49
   4-Imidazolone-5-propanoate <-> Urocanate + H2O  (cytosol)
   Genes: csx:CSING_05625

3. 4-imidazolone-5-propanoate amidohydrolase, EC 3.5.2.7
   H2O + 4-Imidazolone-5-propanoate -> N-Formimino-L-glutamate  (cytosol)
   Genes: csx:CSING_05630

4. N-Formimino-L-glutamate iminohydrolase, EC 3.5.3.13
   H2O + N-Formimino-L-glutamate <-> N-Formyl-L-glutamate + NH3  (cytosol)
   Genes: mno:Mnod_1040

5. GLUTAMIDOTRANS-RXN, EC 2.4.2.-, 4.1.3.-, 4.3.2.10
   phosphoribulosylformimino-AICAR-phosphate + L-Glutamine -> D-erythro-imidazol-glycerol-phosphate + L-Glutamate + H+ + AICAR  (cytosol)
   Genes: cmin:NCTC10288_00861

6. N-Formimino-L-glutamate formiminohydrolase, EC 3.5.3.8
   Formamide + L-Glutamate -> N-Formimino-L-glutamate + H2O  (cytosol)
   Genes: csta:CSTAT_08235

7. 5-Amino-2-oxopentanoate:2-oxoglutarate aminotransferase, EC 2.6.1.9
   imidazole acetol-phosphate + L-Glutamate <-> 2-Oxoglutarate + L-histidinol-phosphate  (cytosol)
   Genes: cei:CEPID_09210

8. HISTIDPHOS-RXN, EC 3.1.3.15
   L-histidinol-phosphate + H2O -> L-Histidinol + Phosphate  (cytosol)
   Genes: ckp:ckrop_1443 or ccj:UL81_03360

9. L-Histidine Ammonia-Lyase (Urocanate-Forming), EC 4.3.1.3
   L-Histidine -> Urocanate + NH3  (cytosol)
   Genes: car:cauri_1023